Organism: Lotus japonicus
Source: MapMan bin assignment (MapMan store resource 543)

Genes assigned to this bin (1):
- lotjagi4g1v0287100

MapMan bin: RNA biosynthesis > RNA polymerase II-dependent transcription > RNA polymerase-II phosphorylation/dephosphorylation > group-II phosphatase
Identifier: 15.3.2.3
Parent bin: RNA biosynthesis > RNA polymerase II-dependent transcription > RNA polymerase-II phosphorylation/dephosphorylation
